L-threonine degradation via propanoate pathway in Pseudobdellovibrio exovorus JSS

Class: Amino-acid degradation. Proteins placed by automatic annotation (unreviewed entries).

Sub-pathway: propanoate from L-threonine
Step 1 of 4: L-serine ammonia-lyase (EC 4.3.1.17). Genes: A11Q_832 (M4V9D2)
  L-serine = pyruvate + NH4(+) [RHEA:19169]
